Glutathione biosynthesis in Marinomonas arctica

Class: Sulfur metabolism. Proteins placed by automatic annotation (unreviewed entries).

Sub-pathway: glutathione from L-cysteine and L-glutamate
Step 1 of 2: glutamate--cysteine ligase (EC 6.3.2.2). Genes: gshA (IBG28_18520, A0A7H1J557)
  L-cysteine + L-glutamate + ATP = gamma-L-glutamyl-L-cysteine + ADP + phosphate + H(+) [RHEA:13285]
Step 2 of 2: glutathione synthase (EC 6.3.2.3). Genes: gshB (IBG28_20265, A0A7H1J618)
  gamma-L-glutamyl-L-cysteine + glycine + ATP = glutathione + ADP + phosphate + H(+) [RHEA:13557]
